# Phosphonate and phosphinate metabolism - Mycolicibacterium vanbaalenii
KEGG pathway mva00440
Organism: Mycolicibacterium vanbaalenii (Prokaryotes > Bacteria > Actinomycetota > Mycolicibacterium)
Derived from the reference map by orthology, which does not show that the pathway is active here.
Class: Metabolism > Metabolism of other amino acids

[Reactions]
- Methylphosphonate => alpha-D-Ribose 1-methylphosphonate 5-triphosphate. ATP + Methylphosphonate <=> alpha-D-Ribose 1-methylphosphonate 5-triphosphate + Adenine (R10185, EC 2.7.8.37). Catalysed by alpha-D-ribose 1-methylphosphonate 5-triphosphate synthase subunit PhnI: Mvan_5871; alpha-D-ribose 1-methylphosphonate 5-triphosphate synthase subunit PhnH: Mvan_5872; alpha-D-ribose 1-methylphosphonate 5-triphosphate synthase subunit PhnG: Mvan_5873.
- alpha-D-Ribose 1-methylphosphonate 5-triphosphate => alpha-D-Ribose 1-methylphosphonate 5-phosphate. alpha-D-Ribose 1-methylphosphonate 5-triphosphate + H2O <=> alpha-D-Ribose 1-methylphosphonate 5-phosphate + Diphosphate (R10186, EC 3.6.1.63). Catalysed by alpha-D-ribose 1-methylphosphonate 5-triphosphate diphosphatase: Mvan_5867.
- alpha-D-Ribose 1-methylphosphonate 5-phosphate => Methane + alpha-D-Ribose 1,2-cyclic phosphate 5-phosphate. alpha-D-Ribose 1-methylphosphonate 5-phosphate + S-Adenosyl-L-methionine + Reduced acceptor <=> alpha-D-Ribose 1,2-cyclic phosphate 5-phosphate + Methane + L-Methionine + 5'-Deoxyadenosine + Acceptor (R10204, EC 4.7.1.1). Catalysed by alpha-D-ribose 1-methylphosphonate 5-phosphate C-P lyase: Mvan_5870.
- N-Monomethyl-2-aminoethylphosphonate => Phosphonoacetaldehyde. N-Monomethyl-2-aminoethylphosphonate + Oxygen + H2O <=> Phosphonoacetaldehyde + Methylamine + Hydrogen peroxide (R13384, EC 1.5.3.27). Catalysed by 2-(methylaminoethyl)phosphonate oxidase: Mvan_0054.
- 2-Aminoethylphosphonate => Phosphonoacetaldehyde. 2-Aminoethylphosphonate + Oxygen + H2O <=> Phosphonoacetaldehyde + Ammonia + Hydrogen peroxide (R13389, EC 1.5.3.27). Catalysed by 2-(methylaminoethyl)phosphonate oxidase: Mvan_0054.
